Heme O biosynthesis in Legionella adelaidensis

Class: Porphyrin-containing compound metabolism. Proteins placed by automatic annotation (unreviewed entries).

Sub-pathway: heme O from protoheme
Step 1 of 1: heme o synthase (EC 2.5.1.141). Genes: cyoE (Lade_1224, A0A0W0R658)
  heme b + (2E,6E)-farnesyl diphosphate + H2O = Fe(II)-heme o + diphosphate [RHEA:28070]
